Pathway: Glutathione metabolism - Leucobacter allii
KEGG pathway lall00480
Organism: Leucobacter allii (Prokaryotes > Bacteria > Actinomycetota > Leucobacter)
The steps and any description are KEGG's general ones. This genome's genes are matched to them by orthology.
Class: Metabolism > Metabolism of other amino acids

Reactions:
- L-Glutamate => gamma-L-Glutamyl-L-cysteine. ATP + L-Glutamate + L-Cysteine <=> ADP + Orthophosphate + gamma-L-Glutamyl-L-cysteine (R00894, EC 6.3.2.2). Catalysed by glutamate---cysteine ligase / carboxylate-amine ligase: MUN78_05605, MUN78_06265, MUN78_10850.
- 5-Oxoproline => L-Glutamate. ATP + 5-Oxoproline + 2 H2O <=> ADP + Orthophosphate + L-Glutamate (R00251, EC 3.5.2.9). Catalysed by 5-oxoprolinase (ATP-hydrolysing) subunit A: MUN78_05305.
- Glutathione => Glutathione disulfide. Hydrogen peroxide + 2 Glutathione <=> Glutathione disulfide + 2 H2O (R00274, EC 1.11.1.9). Catalysed by glutathione peroxidase: MUN78_07435.
- Glutathione => Cys-Gly + L-Glutamate. Glutathione + H2O <=> Cys-Gly + L-Glutamate (R00494, EC 3.4.19.13). Catalysed by gamma-glutamyltranspeptidase / glutathione hydrolase: MUN78_13695.
- Cys-Gly => Glycine + L-Cysteine. Cys-Gly + H2O <=> L-Cysteine + Glycine (R00899, EC 3.4.11.1, 3.4.11.2). Catalysed by leucyl aminopeptidase: MUN78_11560; aminopeptidase N: pepN (MUN78_08430).
- Glutathione + L-Amino acid => (5-L-Glutamyl)-L-amino acid + Cys-Gly. Glutathione + L-Amino acid <=> Cys-Gly + (5-L-Glutamyl)-L-amino acid (R01262, EC 2.3.2.2). Catalysed by gamma-glutamyltranspeptidase / glutathione hydrolase: MUN78_13695.
- R-S-Glutathione => R-S-Cysteinylglycine + L-Glutamate. R-S-Glutathione + H2O <=> R-S-Cysteinylglycine + L-Glutamate (R03916, EC 2.3.2.2). Catalysed by gamma-glutamyltranspeptidase / glutathione hydrolase: MUN78_13695.
- R-S-Cysteinylglycine => S-Substituted L-cysteine + Glycine. R-S-Cysteinylglycine + H2O <=> S-Substituted L-cysteine + Glycine (R04951, EC 3.4.11.1, 3.4.11.2). Catalysed by leucyl aminopeptidase: MUN78_11560; aminopeptidase N: pepN.
- NADP+ => NADPH. Isocitrate + NADP+ <=> 2-Oxoglutarate + CO2 + NADPH + H+ (R00267, EC 1.1.1.42). Catalysed by isocitrate dehydrogenase: MUN78_12915.
- NADP+ => NADPH. 6-Phospho-D-gluconate + NADP+ <=> D-Ribulose 5-phosphate + CO2 + NADPH + H+ (R01528, EC 1.1.1.44). Catalysed by 6-phosphogluconate dehydrogenase: gndA (MUN78_06560).
- NADP+ => NADPH. beta-D-Glucose 6-phosphate + NADP+ <=> D-Glucono-1,5-lactone 6-phosphate + NADPH + H+ (R02736, EC 1.1.1.363, 1.1.1.49). Catalysed by glucose-6-phosphate 1-dehydrogenase: zwf (MUN78_06570).
